# Protein translocation > peroxisome > importomer translocation system > cargo-receptor system > component Pex5

Organism: Durio zibethinus
Source: MapMan bin assignment (PLAZA 5.0)

Genes assigned to this bin (1):
- Duzib268G0918

Identifier: 23.4.1.1.1
Parent bin: Protein translocation > peroxisome > importomer translocation system > cargo-receptor system
